MapMan bin: Chromatin organisation > post-translational histone modification > histone lysine methylation > class-II histone methyltransferase (ASH)
Species: Sorghum bicolor
Database: MapMan bin assignment (PLAZA 5.0)
Identifier: 12.3.3.3
Parent bin: Chromatin organisation > post-translational histone modification > histone lysine methylation

Genes assigned to this bin (7):
Sobic.007G142801 LOC8071165 LOC8064682 LOC8077608 LOC8063408 LOC8072451 LOC8064264
